ecMitoYeast (mitoYeast-GEM): Pantothenate and CoA biosynthesis
Organism: Saccharomyces cerevisiae S288C
36 reactions and 17 genes.

1. 2-aceto-2-hydroxybutanoate synthase (arm) (arm_r_0016)
   2-oxobutanoate + H+ + pyruvate -> pmet_r_0016  (mitochondrion)
   Genes: (ILV6 and ILV2) or ILV2

2. 2-aceto-2-hydroxybutanoate synthase (No1) (r_0016No1)
   1.7253e-05 holo_prot_P07342 + 1.7253e-05 holo_prot_P25605 + pmet_r_0016 -> (S)-2-acetyl-2-hydroxybutanoate + CO2  (mitochondrion)
   Genes: ILV6 and ILV2

3. ketol-acid reductoisomerase (2-aceto-2-hydroxybutanoate) (No1) (r_0669No1)
   (S)-2-acetyl-2-hydroxybutanoate + H+ + NADPH + 0.00028345 holo_prot_P06168 -> (2R,3R)-2,3-dihydroxy-3-methylpentanoate + NADP(+)  (mitochondrion)
   Genes: ILV5

4. dihydroxy-acid dehydratase (2,3-dihydroxy-3-methylpentanoate) (No1) (r_0353No1)
   (2R,3R)-2,3-dihydroxy-3-methylpentanoate + 1.1111e-05 holo_prot_P39522 -> (S)-3-methyl-2-oxopentanoate + H2O  (mitochondrion)
   Genes: ILV3

5. isoleucine transaminase (reversible) (No1) (r_0664_REVNo1)
   (S)-3-methyl-2-oxopentanoate + L-glutamate + 2.584e-07 holo_prot_P38891 -> 2-oxoglutarate + L-isoleucine  (mitochondrion)
   Genes: BAT1

6. isoleucine transaminase (No1) (r_0664No1)
   2-oxoglutarate + L-isoleucine + 2.584e-07 holo_prot_P38891 -> (S)-3-methyl-2-oxopentanoate + L-glutamate  (mitochondrion)
   Genes: BAT1

7. leucine transaminase (reversible) (No1) (r_0700_REVNo1)
   4-methyl-2-oxopentanoate + L-glutamate + 2.584e-07 holo_prot_P38891 -> 2-oxoglutarate + L-leucine  (mitochondrion)
   Genes: BAT1

8. leucine transaminase (No1) (r_0700No1)
   2-oxoglutarate + L-leucine + 3.0933e-07 holo_prot_P38891 -> 4-methyl-2-oxopentanoate + L-glutamate  (mitochondrion)
   Genes: BAT1

9. valine transaminase, mitochondiral (reversible) (No1) (r_1088_REVNo1)
   3-methyl-2-oxobutanoate + L-glutamate + 2.584e-07 holo_prot_P38891 -> 2-oxoglutarate + L-valine  (mitochondrion)
   Genes: BAT1

10. valine transaminase, mitochondiral (No1) (r_1088No1)
   2-oxoglutarate + L-valine + 2.2474e-07 holo_prot_P38891 -> 3-methyl-2-oxobutanoate + L-glutamate  (mitochondrion)
   Genes: BAT1

11. 3-methyl-2-oxobutanoate hydroxymethyltransferase (No1) (r_0063No1)
   3-methyl-2-oxobutanoate + 5,10-methylenetetrahydrofolate + H2O + 0.00035476 holo_prot_P38122 -> 2-dehydropantoate + THF  (mitochondrion)
   Genes: ECM31

12. 2-aceto-2-hydroxybutanoate synthase (No2) (r_0016No2)
   1.7253e-05 holo_prot_P07342 + pmet_r_0016 -> (S)-2-acetyl-2-hydroxybutanoate + CO2  (mitochondrion)
   Genes: ILV2

13. 2-dehydropantoate 2-reductase (No1) (r_0019No1)
   2-dehydropantoate + H+ + NADPH + 1.1111e-05 holo_prot_P38787 -> (R)-pantoate + NADP(+)  (cytoplasm)
   Genes: PAN5

14. pantothenate synthase (No1) (r_0843No1)
   (R)-pantoate + ATP + beta-alanine + 0.0017361 holo_prot_P40459 -> (R)-pantothenate + AMP + diphosphate + H+  (cytoplasm)
   Genes: PAN6

15. pantothenate kinase (No1) (r_0842No1)
   (R)-pantothenate + ATP + 0.00013103 holo_prot_Q04430 -> (R)-4'-phosphopantothenic acid + ADP + H+  (cytoplasm)
   Genes: CAB1

16. phosphopantothenate-cysteine ligase (No1) (r_0905No1)
   (R)-4'-phosphopantothenic acid + CTP + L-cysteine + 0.00052411 holo_prot_P40506 -> CMP + diphosphate + H+ + N-[(R)-4-phosphonopantothenoyl]-L-cysteine  (cytoplasm)
   Genes: CAB2

17. phosphopantothenoylcysteine decarboxylase (arm) (arm_r_0906)
   H+ + N-[(R)-4-phosphonopantothenoyl]-L-cysteine -> pmet_r_0906  (cytoplasm)
   Genes: (CAB3 and SIS2 and VHS3) or (CAB3 and SIS2) or (CAB3 and VHS3) or CAB3

18. phosphopantothenoylcysteine decarboxylase (No1) (r_0906No1)
   9.5785e-05 holo_prot_P36024 + 9.5785e-05 holo_prot_P36076 + 9.5785e-05 holo_prot_Q08438 + pmet_r_0906 -> CO2 + pantetheine 4'-phosphate  (cytoplasm)
   Genes: CAB3 and SIS2 and VHS3

19. pantetheine-phosphate adenylyltransferase (No1) (r_0841No1)
   ATP + H+ + pantetheine 4'-phosphate + 5.7238e-05 holo_prot_P53332 -> 3'-dephospho-CoA + diphosphate  (cytoplasm)
   Genes: CAB4

20. phosphopantothenoylcysteine decarboxylase (No2) (r_0906No2)
   9.5785e-05 holo_prot_P36024 + 9.5785e-05 holo_prot_P36076 + pmet_r_0906 -> CO2 + pantetheine 4'-phosphate  (cytoplasm)
   Genes: CAB3 and SIS2

21. phosphopantothenoylcysteine decarboxylase (No3) (r_0906No3)
   9.5785e-05 holo_prot_P36076 + 9.5785e-05 holo_prot_Q08438 + pmet_r_0906 -> CO2 + pantetheine 4'-phosphate  (cytoplasm)
   Genes: CAB3 and VHS3

22. phosphopantothenoylcysteine decarboxylase (No4) (r_0906No4)
   9.5785e-05 holo_prot_P36076 + pmet_r_0906 -> CO2 + pantetheine 4'-phosphate  (cytoplasm)
   Genes: CAB3

23. 2-oxo-4-methyl-3-carboxypentanoate decarboxylation (No1) (r_0029No1)
   (2S)-2-isopropyl-3-oxosuccinate + H+ + 2.2474e-07 holo_prot_P47176 -> 4-methyl-2-oxopentanoate + CO2  (cytoplasm)
   Genes: BAT2

24. leucine transaminase (reversible) (No1) (r_0699_REVNo1)
   4-methyl-2-oxopentanoate + L-glutamate + 2.584e-07 holo_prot_P47176 -> 2-oxoglutarate + L-leucine  (cytoplasm)
   Genes: BAT2

25. isoleucine transaminase (No1) (r_0663No1)
   2-oxoglutarate + L-isoleucine + 2.584e-07 holo_prot_P47176 -> (S)-3-methyl-2-oxopentanoate + L-glutamate  (cytoplasm)
   Genes: BAT2

26. isoleucine transaminase (reversible) (No1) (r_0663_REVNo1)
   (S)-3-methyl-2-oxopentanoate + L-glutamate + 2.584e-07 holo_prot_P47176 -> 2-oxoglutarate + L-isoleucine  (cytoplasm)
   Genes: BAT2

27. leucine transaminase (No1) (r_0699No1)
   2-oxoglutarate + L-leucine + 3.0933e-07 holo_prot_P47176 -> 4-methyl-2-oxopentanoate + L-glutamate  (cytoplasm)
   Genes: BAT2

28. valine transaminase (reversible) (No1) (r_1087_REVNo1)
   3-methyl-2-oxobutanoate + L-glutamate + 2.584e-07 holo_prot_P47176 -> 2-oxoglutarate + L-valine  (cytoplasm)
   Genes: BAT2

29. valine transaminase (No1) (r_1087No1)
   2-oxoglutarate + L-valine + 2.2474e-07 holo_prot_P47176 -> 3-methyl-2-oxobutanoate + L-glutamate  (cytoplasm)
   Genes: BAT2

30. 2-oxo-4-methyl-3-carboxypentanoate decarboxylation (No1) (r_0030No1)
   (2S)-2-isopropyl-3-oxosuccinate + H+ + 2.2474e-07 holo_prot_P38891 -> 4-methyl-2-oxopentanoate + CO2  (mitochondrion)
   Genes: BAT1

31. acetolactate synthase (arm) (arm_r_0097)
   H+ + 2 pyruvate -> pmet_r_0097  (mitochondrion)
   Genes: (ILV6 and ILV2) or ILV2

32. acetolactate synthase (No1) (r_0097No1)
   3.4507e-05 holo_prot_P07342 + 3.4507e-05 holo_prot_P25605 + pmet_r_0097 -> 2-acetyllactic acid + CO2  (mitochondrion)
   Genes: ILV6 and ILV2

33. acetohydroxy acid isomeroreductase (No1) (r_0096No1)
   2-acetyllactic acid + H+ + NADPH + 1.51791e-05 holo_prot_P06168 -> (R)-2,3-dihydroxy-3-methylbutanoate + NADP(+)  (mitochondrion)
   Genes: ILV5

34. dihydroxy-acid dehydratase (2,3-dihydroxy-3-methylbutanoate) (No1) (r_0352No1)
   (R)-2,3-dihydroxy-3-methylbutanoate + 1.1111e-05 holo_prot_P39522 -> 3-methyl-2-oxobutanoate + H2O  (mitochondrion)
   Genes: ILV3

35. acetolactate synthase (No2) (r_0097No2)
   3.4507e-05 holo_prot_P07342 + pmet_r_0097 -> 2-acetyllactic acid + CO2  (mitochondrion)
   Genes: ILV2

36. L-aminoadipate-semialdehyde dehydrogenase (NADPH) (No1) (r_0678No1)
   ATP + H+ + L-2-aminoadipate + NADPH + 6.6613e-06 holo_prot_P07702 + 6.6613e-06 holo_prot_P50113 -> AMP + diphosphate + L-allysine + NADP(+)  (cytoplasm)
   Genes: LYS2 and LYS5